EMBL GEMs Idiomarina planktonica CGMCC 1 12458: Cysteine Metabolism
Organism: Idiomarina planktonica CGMCC 1 12458
12 reactions and 17 genes.
The model file names no subsystems; reactions are grouped by the subsystem or pathway that their identifiers have in BiGG, VMH, KEGG or MetaCyc, so a group may be only a fragment of its pathway.

1. Alanyl aminopeptidase (cys-gly) (AMPTASECG), EC 3.4.13.18
   Cys-Gly + H2O -> L-Cysteine + Glycine  (cytosol)
   Genes: WP_086433726.1 or WP_086434424.1 or WP_086435218.1 or WP_086435247.1 or WP_086435526.1

2. Cysteine Desulfhydrase (CYSDS), EC 4.4.1.8
   L-Cysteine + H2O -> Hydrogen sulfide + Ammonium + Pyruvate  (cytosol)
   Genes: WP_086433461.1 or WP_086434849.1

3. Cysteine synthase (CYSS), EC 2.5.1.65
   O-Acetyl-L-serine + Hydrogen sulfide -> Acetate + L-Cysteine + H+  (cytosol)
   Genes: WP_086435296.1

4. Cysteine desulfurase (CYSDSF)
   L-Cysteine -> L-Alanine + Sulfur  (cytosol)
   Genes: WP_086433726.1

5. Sulfate adenyltransferase (SADT2), EC 2.7.7.4
   ATP + GTP + H2O + Sulfate -> Adenosine 5'-phosphosulfate + GDP + Phosphate + Diphosphate  (cytosol)
   Genes: WP_086433545.1

6. Adenylyl-sulfate kinase (ADSK), EC 2.7.1.25
   Adenosine 5'-phosphosulfate + ATP -> ADP + H+ + 3'-Phosphoadenylyl sulfate  (cytosol)

7. Phosphoadenylyl-sulfate reductase (thioredoxin) (PAPSR), EC 1.8.4.8
   3'-Phosphoadenylyl sulfate + Reduced thioredoxin -> 2 H+ + Adenosine 3',5'-bisphosphate + Sulfite + Oxidized thioredoxin  (cytosol)
   Genes: WP_086434291.1 or WP_086435085.1

8. 3',5'-bisphosphate nucleotidase (BPNT), EC 3.1.3.7
   H2O + Adenosine 3',5'-bisphosphate -> AMP + Phosphate  (cytosol)
   Genes: WP_086434810.1

9. Sulfite reductase  NADPH2 (SULR), EC 1.8.1.2
   5 H+ + 3 NADPH + Sulfite -> 3 H2O + Hydrogen sulfide + 3 NADP+  (cytosol)
   Genes: WP_086433268.1

10. Phosphoadenylyl-sulfate reductase (glutaredoxin) (PAPSR2), EC 1.8.4.8
   Glutaredoxin (reduced) + 3'-Phosphoadenylyl sulfate -> Glutaredoxin (oxidized) + 2 H+ + Adenosine 3',5'-bisphosphate + Sulfite  (cytosol)
   Genes: WP_086434339.1 or WP_086434714.1

11. Serine O-acetyltransferase (SERAT), EC 2.3.1.30
   Acetyl-CoA + L-Serine <-> O-Acetyl-L-serine + CoA  (cytosol)
   Genes: WP_086434786.1

12. O-acetyl-L-serine sulfhydrylase (SLCYSS), EC 2.5.1.47
   O-Acetyl-L-serine + Thiosulfate -> Acetate + S-Sulfo-L-cysteine  (cytosol)
   Genes: WP_086435435.1

Genes: WP_086433726.1, WP_086434424.1, WP_086435218.1, WP_086435247.1, WP_086435526.1, WP_086434810.1, WP_086433461.1, WP_086434849.1, WP_086435296.1, WP_086434291.1, WP_086435085.1, WP_086434339.1, WP_086434714.1, WP_086433545.1, WP_086434786.1, WP_086435435.1, WP_086433268.1